# Kaladp0089s0043 targets

Organism: Kalanchoe laxiflora
Source: PlantRegMap
Method: promoter scan with the factor's binding motif, no further support

Genes with the motif in their promoter (1229):
Kaladp0053s0560, Kaladp0061s0154, Kaladp0003s0166, Kaladp0032s0414, Kaladp0003s0158, Kaladp0075s0044, Kaladp0008s0141, Kaladp0045s0424, Kaladp0045s0014, Kaladp0047s0085, Kaladp0036s0112, Kaladp0071s0220, Kaladp0032s0383, Kaladp0031s0104, Kaladp0003s0150, Kaladp0048s0654, Kaladp0022s0127, Kaladp0055s0327, Kaladp0001s0198, Kaladp0048s0356, Kaladp0577s0005, Kaladp0059s0028, Kaladp0088s0040, Kaladp0067s0264, Kaladp0630s0071,
Kaladp0024s0411, Kaladp0550s0044, Kaladp0002s0084, Kaladp0035s0067, Kaladp0100s0093, Kaladp0008s0266, Kaladp0433s0005, Kaladp0607s0031, Kaladp0011s1361, Kaladp0089s0071, Kaladp0087s0191, Kaladp0047s0018, Kaladp0865s0005, Kaladp0043s0169, Kaladp0067s0182, Kaladp0044s0056, Kaladp0035s0028, Kaladp0046s0090, Kaladp0022s0190, Kaladp0048s0620, Kaladp0040s0410, Kaladp0032s0164, Kaladp0009s0058, Kaladp0041s0013, Kaladp0674s0084,
Kaladp0087s0025, Kaladp0053s0611, Kaladp0515s0032, Kaladp0064s0032, Kaladp0060s0077, Kaladp0011s0720, Kaladp0036s0097, Kaladp0036s0284, Kaladp0102s0052, Kaladp0024s0491, Kaladp0011s1133, Kaladp0005s0047, Kaladp0037s0396, Kaladp0065s0015, Kaladp0047s0023, Kaladp0674s0175, Kaladp0577s0034, Kaladp0070s0107, Kaladp0011s0294, Kaladp0550s0032, Kaladp0047s0075, Kaladp0020s0067, Kaladp0921s0021, Kaladp0008s0866, Kaladp0024s0530,
Kaladp0076s0064, Kaladp0040s0473, Kaladp0048s0665, Kaladp0030s0117, Kaladp0047s0039, Kaladp0026s0038, Kaladp0018s0015, Kaladp0268s0003, Kaladp0068s0250, Kaladp0011s0022, Kaladp0095s0282, Kaladp0488s0020, Kaladp0011s0746, Kaladp0068s0233, Kaladp0059s0203, Kaladp0070s0062, Kaladp0082s0054, Kaladp0008s0242, Kaladp0039s0715, Kaladp0071s0373, Kaladp0016s0246, Kaladp0038s0088, Kaladp0096s0154, Kaladp0059s0344, Kaladp0062s0106,
Kaladp0208s0016, Kaladp0096s0020, Kaladp0395s0034, Kaladp0040s0355, Kaladp0039s0250, Kaladp1241s0005, Kaladp0076s0216, Kaladp0030s0079, Kaladp0028s0084, Kaladp0056s0117, Kaladp0015s0222, Kaladp0043s0163, Kaladp0083s0022, Kaladp0060s0435, Kaladp0032s0285, Kaladp0071s0231, Kaladp0058s0362, Kaladp0055s0446, Kaladp0093s0045, Kaladp0082s0047, Kaladp0114s0008, Kaladp0055s0546, Kaladp0076s0056, Kaladp0076s0130, Kaladp0093s0097,
Kaladp0053s0576, Kaladp0056s0048, Kaladp0024s0293, Kaladp0081s0073, Kaladp0027s0001, Kaladp0048s0254, Kaladp0001s0050, Kaladp0036s0147, Kaladp0808s0012, Kaladp0024s0731, Kaladp0016s0173, Kaladp0060s0503, Kaladp0442s0017, Kaladp0040s0619, Kaladp0020s0155, Kaladp0064s0079, Kaladp0050s0206, Kaladp0024s0512, Kaladp0016s0053, Kaladp0068s0199, Kaladp0068s0304, Kaladp0053s0594, Kaladp0028s0050, Kaladp0102s0117, Kaladp1221s0005,
Kaladp0011s0967, Kaladp0011s0648, Kaladp0048s0969, Kaladp0081s0026, Kaladp0048s0934, Kaladp0084s0022, Kaladp0018s0126, Kaladp0025s0048, Kaladp0004s0021, Kaladp0020s0026, Kaladp0003s0152, Kaladp0010s0144, Kaladp1304s0015, Kaladp0037s0218, Kaladp0076s0047, Kaladp0060s0083, Kaladp1184s0001, Kaladp0012s0039, Kaladp0043s0183, Kaladp0071s0032, Kaladp0081s0357, Kaladp0015s0027, Kaladp0040s0264, Kaladp0095s0334, Kaladp0843s0003,
Kaladp0039s0404, Kaladp0840s0001, Kaladp0064s0052, Kaladp0489s0004, Kaladp0022s0077, Kaladp0036s0196, Kaladp0058s0234, Kaladp0032s0143, Kaladp0048s0242, Kaladp0032s0199, Kaladp0070s0050, Kaladp0011s0463, Kaladp0028s0066, Kaladp0033s0214, Kaladp0032s0314, Kaladp0059s0043, Kaladp0040s0013, Kaladp0093s0001, Kaladp1222s0071, Kaladp0048s0313, Kaladp0042s0362, Kaladp0060s0199, Kaladp0011s0263, Kaladp0020s0137, Kaladp0023s0006,
Kaladp0018s0289, Kaladp0047s0027, Kaladp0039s0220, Kaladp0024s0784, Kaladp0034s0144, Kaladp0046s0027, Kaladp0100s0070, Kaladp0015s0168, Kaladp0045s0293, Kaladp0048s0520, Kaladp0020s0164, Kaladp0674s0146, Kaladp0057s0144, Kaladp0878s0003, Kaladp0016s0252, Kaladp0037s0217, Kaladp0060s0009, Kaladp0036s0008, Kaladp0060s0450, Kaladp0044s0065, Kaladp0059s0279, Kaladp0018s0192, Kaladp0003s0080, Kaladp0091s0132, Kaladp0011s0765,
Kaladp0909s0001, Kaladp0067s0212, Kaladp0515s0208, Kaladp0067s0035, Kaladp0018s0051, Kaladp0046s0213, Kaladp0492s0002, Kaladp0092s0188, Kaladp0087s0177, Kaladp0872s0030, Kaladp0060s0215, Kaladp0071s0214, Kaladp0002s0060, Kaladp0024s0349, Kaladp0001s0113, Kaladp0423s0003, Kaladp0058s0646, Kaladp0065s0042, Kaladp0036s0197, Kaladp0023s0005, Kaladp0060s0305, Kaladp0020s0136, Kaladp0040s0093, Kaladp0039s0230, Kaladp0010s0018,
Kaladp0029s0099, Kaladp0083s0072, Kaladp0185s0001, Kaladp0039s0476, Kaladp0025s0010, Kaladp0262s0019, Kaladp0068s0083, Kaladp0098s0056, Kaladp0086s0021, Kaladp0878s0001, Kaladp0016s0283, Kaladp0094s0020, Kaladp1319s0005, Kaladp0024s0343, Kaladp0048s0069, Kaladp0012s0082, Kaladp0084s0047, Kaladp0577s0018, Kaladp0054s0015, Kaladp0048s0790, Kaladp0012s0097, Kaladp0010s0123, Kaladp0032s0455, Kaladp0090s0065, Kaladp0108s0008,
Kaladp0071s0253, Kaladp0043s0207, Kaladp0064s0053, Kaladp0891s0012, Kaladp0033s0267, Kaladp0082s0201, Kaladp1198s0004, Kaladp0016s0328, Kaladp0032s0182, Kaladp0024s0146, Kaladp0050s0284, Kaladp0515s0176, Kaladp0084s0044, Kaladp0036s0114, Kaladp0061s0163, Kaladp0020s0160, Kaladp0074s0032, Kaladp0036s0294, Kaladp0671s0013, Kaladp0550s0055, Kaladp0070s0068, Kaladp0006s0047, Kaladp0072s0056, Kaladp0008s0328, Kaladp0040s0260,
Kaladp0001s0082, Kaladp0037s0405, Kaladp0058s0233, Kaladp0036s0150, Kaladp0039s0242, Kaladp0034s0208, Kaladp0053s0498, Kaladp0095s0162, Kaladp0048s0024, Kaladp0027s0035, Kaladp0065s0057, Kaladp0040s0049, Kaladp0018s0019, Kaladp0058s0566, Kaladp0045s0125, Kaladp0016s0263, Kaladp0080s0143, Kaladp0630s0059, Kaladp0424s0005, Kaladp0095s0449, Kaladp0040s0204, Kaladp0006s0010, Kaladp0062s0090, Kaladp0024s0102, Kaladp0048s0760,
Kaladp0055s0377, Kaladp0082s0124, Kaladp0033s0152, Kaladp0079s0132, Kaladp0043s0127, Kaladp0036s0255, Kaladp0102s0146, Kaladp1221s0028, Kaladp0066s0030, Kaladp0039s0482, Kaladp0099s0129, Kaladp0045s0450, Kaladp0058s0607, Kaladp1098s0001, Kaladp0079s0066, Kaladp0071s0038, Kaladp0024s0331, Kaladp0032s0089, Kaladp0059s0048, Kaladp0060s0264, Kaladp0036s0285, Kaladp0037s0243, Kaladp0008s0775, Kaladp0023s0043, Kaladp0046s0190,
Kaladp0001s0109, Kaladp0577s0027, Kaladp0021s0086, Kaladp0037s0352, Kaladp0048s0393, Kaladp0048s0453, Kaladp0039s0032, Kaladp0055s0258, Kaladp0093s0009, Kaladp0056s0108, Kaladp0092s0070, Kaladp0016s0135, Kaladp0089s0031, Kaladp0093s0055, Kaladp0863s0034, Kaladp0087s0056, Kaladp0053s0119, Kaladp0024s0504, Kaladp0071s0187, Kaladp0011s1204, Kaladp0023s0068, Kaladp0040s0609, Kaladp0037s0191, Kaladp0064s0028, Kaladp0011s0738,
Kaladp0076s0370, Kaladp0023s0073, Kaladp0068s0356, Kaladp0040s0339, Kaladp1117s0006, Kaladp0021s0063, Kaladp0912s0011, Kaladp0008s0601, Kaladp0011s0943, Kaladp0026s0020, Kaladp0093s0086, Kaladp0022s0222, Kaladp0090s0026, Kaladp0053s0192, Kaladp0266s0001, Kaladp0032s0329, Kaladp0058s0499, Kaladp1008s0002, Kaladp0040s0080, Kaladp0095s0480, Kaladp0024s0065, Kaladp0043s0215, Kaladp0095s0049, Kaladp0060s0042, Kaladp0007s0035,
Kaladp0008s0532, Kaladp0102s0128, Kaladp0079s0136, Kaladp0060s0107, Kaladp0070s0164, Kaladp0020s0070, Kaladp0022s0087, Kaladp0034s0163, Kaladp0734s0004, Kaladp0040s0248, Kaladp0091s0014, Kaladp0061s0179, Kaladp0022s0168, Kaladp0042s0269, Kaladp0034s0183, Kaladp0031s0088, Kaladp0045s0497, Kaladp0101s0097, Kaladp0046s0229, Kaladp0427s0039, Kaladp0098s0212, Kaladp0051s0103, Kaladp0039s0652, Kaladp0063s0028, Kaladp0042s0100,
Kaladp0079s0163, Kaladp0002s0030, Kaladp0131s0001, Kaladp0003s0163, Kaladp0069s0035, Kaladp0040s0021, Kaladp0061s0069, Kaladp0778s0001, Kaladp0032s0287, Kaladp0043s0170, Kaladp0095s0310, Kaladp0026s0013, Kaladp0067s0187, Kaladp0085s0103, Kaladp0114s0007, Kaladp0577s0002, Kaladp0039s0260, Kaladp0050s0250, Kaladp0040s0243, Kaladp0016s0365, Kaladp0056s0017, Kaladp0098s0131, Kaladp0840s0020, Kaladp0006s0046, Kaladp0671s0020,
Kaladp0034s0213, Kaladp1222s0034, Kaladp0067s0302, Kaladp0808s0024, Kaladp0051s0011, Kaladp0018s0253, Kaladp0009s0029, Kaladp0095s0840, Kaladp0022s0091, Kaladp0071s0270, Kaladp0010s0173, Kaladp0059s0099, Kaladp0060s0210, Kaladp0001s0206, Kaladp0043s0143, Kaladp0022s0018, Kaladp0024s0753, Kaladp0006s0038, Kaladp0055s0010, Kaladp0091s0095, Kaladp0060s0469, Kaladp0034s0179, Kaladp0100s0084, Kaladp0018s0193, Kaladp0058s0151,
Kaladp0039s0241, Kaladp0040s0331, Kaladp0008s0214, Kaladp0053s0028, Kaladp0032s0007, Kaladp0208s0014, Kaladp0006s0055, Kaladp0742s0007, Kaladp0070s0090, Kaladp0065s0021, Kaladp0055s0055, Kaladp0066s0115, Kaladp0192s0049, Kaladp0058s0278, Kaladp0538s0019, Kaladp0040s0173, Kaladp0058s0198, Kaladp0056s0087, Kaladp0011s1228, Kaladp0041s0036, Kaladp0091s0162, Kaladp0094s0098, Kaladp0022s0192, Kaladp0773s0005, Kaladp0610s0006,
Kaladp0071s0051, Kaladp0024s0396, Kaladp0073s0133, Kaladp0081s0237, Kaladp0059s0310, Kaladp0054s0076, Kaladp0081s0074, Kaladp0050s0285, Kaladp0011s1029, Kaladp0026s0099, Kaladp0208s0015, Kaladp0060s0099, Kaladp0037s0529, Kaladp0047s0086, Kaladp0011s0432, Kaladp0844s0007, Kaladp0061s0076, Kaladp0010s0056, Kaladp0030s0157, Kaladp1129s0015, Kaladp0040s0419, Kaladp0048s0647, Kaladp0040s0131, Kaladp0089s0121, Kaladp0011s0160,
Kaladp0577s0008, Kaladp0026s0019, Kaladp0024s0505, Kaladp0081s0283, Kaladp0039s0562, Kaladp0080s0058, Kaladp0039s0118, Kaladp0012s0035, Kaladp0048s0613, Kaladp0427s0010, Kaladp0008s0433, Kaladp0101s0098, Kaladp0008s0893, Kaladp0024s0452, Kaladp0095s0190, Kaladp0081s0263, Kaladp0008s0299, Kaladp0011s0059, Kaladp0050s0251, Kaladp0011s1309, Kaladp0095s0028, Kaladp0011s0922, Kaladp0039s0142, Kaladp0008s0096, Kaladp0033s0297,
Kaladp0099s0026, Kaladp0024s0115, Kaladp0101s0164, Kaladp0089s0020, Kaladp0092s0174, Kaladp0072s0102, Kaladp0844s0023, Kaladp0050s0034, Kaladp0083s0079, Kaladp0053s0543, Kaladp0008s0002, Kaladp0042s0114, Kaladp0098s0051, Kaladp0059s0011, Kaladp0020s0090, Kaladp0080s0005, Kaladp0010s0044, Kaladp0045s0449, Kaladp0020s0046, Kaladp0019s0091, Kaladp0674s0070, Kaladp0177s0001, Kaladp0059s0358, Kaladp0011s0743, Kaladp0442s0013,
Kaladp0050s0198, Kaladp0046s0097, Kaladp0822s0023, Kaladp0022s0203, Kaladp0016s0152, Kaladp0095s0060, Kaladp0080s0011, Kaladp0071s0399, Kaladp0081s0356, Kaladp0047s0269, Kaladp0055s0064, Kaladp0955s0002, Kaladp0003s0010, Kaladp0019s0131, Kaladp0002s0012, Kaladp0089s0085, Kaladp0029s0143, Kaladp0095s0682, Kaladp0020s0051, Kaladp0039s0764, Kaladp0045s0107, Kaladp0040s0136, Kaladp0047s0104, Kaladp0041s0048, Kaladp0059s0017,
Kaladp0055s0089, Kaladp0015s0118, Kaladp0039s0452, Kaladp0015s0104, Kaladp0076s0401, Kaladp0053s0240, Kaladp1295s0020, Kaladp0056s0046, Kaladp0026s0059, Kaladp0098s0138, Kaladp0071s0280, Kaladp0080s0121, Kaladp0060s0104, Kaladp0062s0125, Kaladp0024s0642, Kaladp0053s0605, Kaladp0008s0092, Kaladp0088s0053, Kaladp0068s0282, Kaladp0024s0693, Kaladp0095s0451, Kaladp0878s0009, Kaladp0515s0040, Kaladp0039s0251, Kaladp0060s0076,
Kaladp0114s0006, Kaladp0053s0274, Kaladp0172s0021, Kaladp0021s0014, Kaladp0041s0056, Kaladp0046s0205, Kaladp0071s0060, Kaladp0037s0067, Kaladp0008s0615, Kaladp0046s0191, Kaladp0068s0077, Kaladp0076s0213, Kaladp0550s0068, Kaladp0747s0010, Kaladp0093s0146, Kaladp0081s0336, Kaladp0058s0588, Kaladp0045s0484, Kaladp0067s0199, Kaladp0062s0241, Kaladp0026s0088, Kaladp0039s0373, Kaladp0043s0216, Kaladp0748s0011, Kaladp0074s0056,
Kaladp0044s0018, Kaladp0024s0081, Kaladp0038s0149, Kaladp0043s0128, Kaladp0040s0411, Kaladp0016s0204, Kaladp0011s0799, Kaladp0548s0002, Kaladp0066s0026, Kaladp0049s0070, Kaladp0008s0755, Kaladp0868s0005, Kaladp0152s0003, Kaladp0092s0023, Kaladp0007s0097, Kaladp0080s0061, Kaladp0059s0033, Kaladp0024s0886, Kaladp0092s0021, Kaladp0008s0687, Kaladp0208s0004, Kaladp0996s0002, Kaladp0062s0087, Kaladp0055s0060, Kaladp0086s0052,
Kaladp0035s0054, Kaladp0059s0236, Kaladp0102s0045, Kaladp0034s0169, Kaladp0040s0325, Kaladp0059s0337, Kaladp0031s0082, Kaladp0100s0094, Kaladp0047s0176, Kaladp0008s0745, Kaladp0102s0025, Kaladp0096s0157, Kaladp1106s0002, Kaladp0059s0312, Kaladp0019s0016, Kaladp0538s0024, Kaladp0018s0091, Kaladp0060s0171, Kaladp0028s0075, Kaladp0060s0194, Kaladp0078s0030, Kaladp0074s0071, Kaladp0027s0036, Kaladp0101s0134, Kaladp0011s0088,
Kaladp0071s0221, Kaladp0011s0253, Kaladp0034s0081, Kaladp0008s0892, Kaladp0070s0020, Kaladp0039s0120, Kaladp0095s0373, Kaladp0044s0009, Kaladp0060s0180, Kaladp0550s0033, Kaladp0020s0006, Kaladp0050s0018, Kaladp0048s0601, Kaladp0087s0074, Kaladp0048s0010, Kaladp0027s0002, Kaladp0048s0972, Kaladp0034s0214, Kaladp0011s1305, Kaladp0099s0055, Kaladp0062s0188, Kaladp0050s0160, Kaladp0058s0263, Kaladp0095s0414, Kaladp0089s0113,
Kaladp0055s0468, Kaladp0030s0121, Kaladp0008s0258, Kaladp0863s0021, Kaladp0043s0065, Kaladp0475s0001, Kaladp0054s0007, Kaladp0058s0060, Kaladp0040s0633, Kaladp0102s0051, Kaladp0095s0525, Kaladp0024s0402, Kaladp0002s0117, Kaladp0064s0094, Kaladp0068s0105, Kaladp0081s0212, Kaladp0040s0140, Kaladp0515s0162, Kaladp0059s0036, Kaladp0008s0571, Kaladp0053s0575, Kaladp0003s0060, Kaladp0083s0067, Kaladp0087s0044, Kaladp0048s0482,
Kaladp0081s0076, Kaladp0096s0013, Kaladp0003s0106, Kaladp0023s0077, Kaladp0022s0078, Kaladp0075s0020, Kaladp0067s0200, Kaladp0093s0056, Kaladp0024s0122, Kaladp0028s0041, Kaladp0577s0009, Kaladp0090s0054, Kaladp0058s0526, Kaladp0048s0751, Kaladp0047s0123, Kaladp0011s0125, Kaladp0066s0031, Kaladp0018s0299, Kaladp0033s0242, Kaladp0011s0029, Kaladp0045s0316, Kaladp0048s0240, Kaladp0878s0050, Kaladp0490s0010, Kaladp0060s0409,
Kaladp0040s0035, Kaladp0069s0039, Kaladp0424s0004, Kaladp0048s0902, Kaladp0515s0033, Kaladp0011s0035, Kaladp0039s0245, Kaladp0102s0046, Kaladp0033s0309, Kaladp0016s0071, Kaladp0098s0235, Kaladp1047s0002, Kaladp0055s0304, Kaladp0055s0286, Kaladp0095s0801, Kaladp0058s0401, Kaladp0005s0006, Kaladp0048s0314, Kaladp0083s0064, Kaladp0010s0007, Kaladp0032s0374, Kaladp0053s0417, Kaladp0080s0042, Kaladp0844s0001, Kaladp0080s0039,
Kaladp1221s0031, Kaladp0048s0787, Kaladp0009s0020, Kaladp0040s0711, Kaladp0051s0001, Kaladp0094s0132, Kaladp0048s0022, Kaladp0066s0001, Kaladp0021s0067, Kaladp0024s0465, Kaladp0086s0056, Kaladp0878s0042, Kaladp0039s0038, Kaladp0095s0065, Kaladp0068s0332, Kaladp0011s0742, Kaladp0076s0290, Kaladp0091s0065, Kaladp0036s0247, Kaladp0079s0085, Kaladp0044s0102, Kaladp0059s0169, Kaladp0011s0929, Kaladp0040s0513, Kaladp0058s0043,
Kaladp0095s0660, Kaladp0016s0297, Kaladp0032s0372, Kaladp0050s0165, Kaladp0040s0714, Kaladp0099s0121, Kaladp0031s0124, Kaladp0021s0013, Kaladp0055s0024, Kaladp0058s0357, Kaladp0060s0144, Kaladp0059s0285, Kaladp0008s0794, Kaladp0515s0235, Kaladp0095s0029, Kaladp0071s0146, Kaladp0070s0096, Kaladp0081s0081, Kaladp0045s0431, Kaladp0050s0300, Kaladp0515s0169, Kaladp0084s0012, Kaladp0032s0203, Kaladp0053s0518, Kaladp0024s0025,
Kaladp0063s0036, Kaladp0096s0121, Kaladp0095s0482, Kaladp0490s0006, Kaladp0011s1142, Kaladp0024s0409, Kaladp0048s0368, Kaladp0048s0725, Kaladp0054s0062, Kaladp0055s0232, Kaladp0008s0855, Kaladp0071s0398, Kaladp0809s0054, Kaladp0011s0579, Kaladp1006s0018, Kaladp0101s0282, Kaladp0232s0002, Kaladp0002s0118, Kaladp0039s0651, Kaladp0011s0806, Kaladp0032s0254, Kaladp0055s0277, Kaladp0008s0776, Kaladp0032s0313, Kaladp0067s0005,
Kaladp0021s0094, Kaladp0011s1162, Kaladp0011s0105, Kaladp0071s0402, Kaladp0040s0400, Kaladp0012s0056, Kaladp0054s0027, Kaladp0044s0054, Kaladp0062s0002, Kaladp0040s0618, Kaladp0011s1171, Kaladp0095s0068, Kaladp0055s0433, Kaladp0043s0159, Kaladp0490s0008, Kaladp1006s0033, Kaladp0019s0102, Kaladp0081s0267, Kaladp0395s0040, Kaladp0048s0689, Kaladp0037s0500, Kaladp0037s0138, Kaladp0082s0191, Kaladp0033s0089, Kaladp0008s0098,
Kaladp0071s0421, Kaladp0030s0123, Kaladp1262s0013, Kaladp0043s0267, Kaladp0019s0045, Kaladp0063s0054, Kaladp0048s0695, Kaladp0003s0137, Kaladp0015s0205, Kaladp0095s0128, Kaladp0024s0921, Kaladp0476s0020, Kaladp0010s0170, Kaladp0070s0036, Kaladp0496s0008, Kaladp0054s0067, Kaladp0060s0166, Kaladp0042s0016, Kaladp0008s0032, Kaladp0048s0935, Kaladp0047s0015, Kaladp0011s0878, Kaladp0033s0275, Kaladp0076s0132, Kaladp0092s0154,
Kaladp0074s0015, Kaladp0011s1246, Kaladp0047s0074, Kaladp0481s0009, Kaladp0029s0062, Kaladp0586s0005, Kaladp0011s0468, Kaladp0011s1195, Kaladp0045s0024, Kaladp0073s0019, Kaladp0011s1213, Kaladp0073s0054, Kaladp0779s0006, Kaladp0039s0478, Kaladp0045s0167, Kaladp0036s0095, Kaladp0007s0066, Kaladp0053s0253, Kaladp0515s0096, Kaladp0089s0137, Kaladp0020s0174, Kaladp0088s0060, Kaladp0070s0091, Kaladp0442s0016, Kaladp0100s0087,
Kaladp0037s0229, Kaladp0071s0385, Kaladp0081s0127, Kaladp0040s0356, Kaladp0023s0049, Kaladp0550s0022, Kaladp0008s0070, Kaladp0033s0170, Kaladp0279s0002, Kaladp0067s0262, Kaladp0033s0044, Kaladp0011s0674, Kaladp0048s0846, Kaladp0062s0189, Kaladp0057s0078, Kaladp0039s0321, Kaladp0002s0026, Kaladp0053s0410, Kaladp0048s0043, Kaladp0053s0239, Kaladp0039s0282, Kaladp0102s0124, Kaladp0069s0103, Kaladp0515s0200, Kaladp0036s0239,
Kaladp0032s0286, Kaladp0039s0416, Kaladp0039s0595, Kaladp0019s0035, Kaladp0047s0229, Kaladp0048s0324, Kaladp0022s0226, Kaladp0053s0369, Kaladp0037s0065, Kaladp0033s0325, Kaladp0039s0742, Kaladp0055s0323, Kaladp0024s0660, Kaladp0100s0074, Kaladp0059s0280, Kaladp0022s0240, Kaladp0021s0102, Kaladp0089s0105, Kaladp0053s0526, Kaladp0047s0065, Kaladp0011s1061, Kaladp0068s0315, Kaladp0040s0330, Kaladp0550s0008, Kaladp0040s0335,
Kaladp0039s0221, Kaladp0095s0191, Kaladp0921s0014, Kaladp0039s0521, Kaladp0024s0455, Kaladp0095s0026, Kaladp0049s0061, Kaladp0020s0211, Kaladp0035s0047, Kaladp0024s0963, Kaladp0674s0153, Kaladp0046s0318, Kaladp0085s0120, Kaladp0067s0246, Kaladp0057s0049, Kaladp0040s0577, Kaladp0039s0493, Kaladp0168s0015, Kaladp0808s0032, Kaladp0024s0902, Kaladp0093s0007, Kaladp0081s0278, Kaladp0018s0249, Kaladp0192s0016, Kaladp0033s0255,
Kaladp0048s0145, Kaladp1036s0004, Kaladp0065s0018, Kaladp0375s0019, Kaladp0577s0020, Kaladp0050s0190, Kaladp0568s0001, Kaladp0041s0006, Kaladp0102s0103, Kaladp0060s0198, Kaladp0040s0693, Kaladp0023s0063, Kaladp1192s0002, Kaladp0019s0036, Kaladp0060s0015, Kaladp0088s0064, Kaladp0055s0300, Kaladp0102s0033, Kaladp0488s0013, Kaladp0076s0182, Kaladp0020s0199, Kaladp0015s0045, Kaladp0674s0033, Kaladp0863s0022, Kaladp0008s0398,
Kaladp0192s0043, Kaladp0045s0386, Kaladp0050s0043, Kaladp0040s0246, Kaladp0082s0087, Kaladp0079s0125, Kaladp0079s0022, Kaladp0040s0752, Kaladp0060s0206, Kaladp0016s0405, Kaladp0032s0265, Kaladp0024s0459, Kaladp0088s0084, Kaladp0039s0508, Kaladp0020s0210, Kaladp0040s0371, Kaladp0024s0223, Kaladp0024s0474, Kaladp0042s0355, Kaladp0060s0351, Kaladp0030s0125, Kaladp0058s0611, Kaladp0021s0088, Kaladp0040s0434, Kaladp0039s0481,
Kaladp0023s0054, Kaladp0055s0283, Kaladp0674s0083, Kaladp0059s0328, Kaladp0056s0052, Kaladp0024s0793, Kaladp0036s0259, Kaladp1024s0001, Kaladp0046s0231, Kaladp0043s0120, Kaladp1006s0014, Kaladp0079s0007, Kaladp0058s0073, Kaladp1314s0003, Kaladp0057s0108, Kaladp0053s0277, Kaladp0095s0271, Kaladp0056s0136, Kaladp0019s0005, Kaladp0059s0136, Kaladp0490s0011, Kaladp0022s0048, Kaladp0165s0002, Kaladp0003s0092, Kaladp0068s0025,
Kaladp0020s0147, Kaladp0011s1127, Kaladp0070s0057, Kaladp0033s0147, Kaladp0067s0217, Kaladp0008s0504, Kaladp0300s0003, Kaladp0098s0137, Kaladp0606s0019, Kaladp0515s0056, Kaladp0034s0209, Kaladp0045s0459, Kaladp0091s0076, Kaladp0011s0935, Kaladp0011s0426, Kaladp1076s0001, Kaladp0045s0094, Kaladp0018s0081, Kaladp0042s0322, Kaladp0084s0067, Kaladp0093s0085, Kaladp0034s0044, Kaladp0036s0018, Kaladp0071s0153, Kaladp0060s0175,
Kaladp0011s0766, Kaladp0042s0208, Kaladp0039s0214, Kaladp0008s0803, Kaladp0058s0502, Kaladp0101s0116, Kaladp0032s0021, Kaladp0693s0002, Kaladp0674s0196, Kaladp0021s0108, Kaladp0037s0117, Kaladp0008s0198, Kaladp0042s0099, Kaladp0033s0104, Kaladp0039s0714, Kaladp0098s0024, Kaladp0038s0074, Kaladp0082s0013, Kaladp0008s0644, Kaladp0607s0023, Kaladp0902s0015, Kaladp0048s0099, Kaladp0045s0201, Kaladp0066s0117, Kaladp0082s0123,
Kaladp0674s0064, Kaladp0071s0027, Kaladp0066s0116, Kaladp0055s0035, Kaladp0040s0643, Kaladp0015s0098, Kaladp0059s0106, Kaladp0008s0003, Kaladp0067s0244, Kaladp0032s0317, Kaladp0053s0482, Kaladp0038s0099, Kaladp0095s0085, Kaladp0565s0003, Kaladp0053s0626, Kaladp1129s0048, Kaladp0037s0216, Kaladp0674s0069, Kaladp1129s0052, Kaladp0024s0387, Kaladp0094s0151, Kaladp0822s0022, Kaladp0039s0410, Kaladp0012s0001, Kaladp0058s0352,
Kaladp0012s0052, Kaladp0588s0003, Kaladp0039s0760, Kaladp0024s0890, Kaladp0094s0108, Kaladp0018s0280, Kaladp0002s0058, Kaladp0049s0066, Kaladp0035s0015, Kaladp0076s0330, Kaladp0872s0005, Kaladp0048s0664, Kaladp0058s0271, Kaladp0096s0114, Kaladp0039s0388, Kaladp0072s0021, Kaladp0059s0327, Kaladp0058s0282, Kaladp0053s0403, Kaladp0008s0265, Kaladp0019s0004, Kaladp0001s0185, Kaladp0011s0020, Kaladp0071s0369, Kaladp0098s0180,
Kaladp0048s0269, Kaladp0015s0192, Kaladp0251s0001, Kaladp0060s0191, Kaladp0067s0067, Kaladp0050s0216, Kaladp0061s0175, Kaladp0042s0264, Kaladp0071s0374, Kaladp0072s0031, Kaladp0059s0258, Kaladp0008s0694, Kaladp0024s0841, Kaladp0607s0010, Kaladp0001s0010, Kaladp0045s0114, Kaladp0033s0224, Kaladp0076s0050, Kaladp0024s0393, Kaladp0351s0007, Kaladp0607s0046, Kaladp0048s0864, Kaladp0053s0298, Kaladp0098s0226, Kaladp1309s0001,
Kaladp0022s0019, Kaladp0048s0486, Kaladp0011s0122, Kaladp0024s0896
